Organism: Homo sapiens
Evidence: text mining, prediction, high-throughput screens or automatic expansion of pathway diagrams; not curated as such by hand

Text-mined or predicted regulation:
Transcription factors without a cited paper, each regulates transcription of [this gene product]: CTCF, E2F1, FOXA1, STAT1, TFAP2C [PAZAR, DoRothEA confidence D]

Intercellular roles and location: ecm, extracellular, intracellular, ligand, secreted

Target: HRNR
Identifier: Q86YZ3
Protein name: Hornerin